Pathway: Anthocyanin biosynthesis - Elaeis guineensis (African oil palm)
KEGG pathway egu00942
Organism: Elaeis guineensis (African oil palm) (Eukaryotes > Plants > Monocots > Palm family)
The steps and any description are KEGG's general ones. This genome's genes are matched to them by orthology.
Class: Metabolism > Biosynthesis of other secondary metabolites

Reactions:
  Pelargonidin => Pelargonidin 3-O-glucoside. Pelargonidin + UDP-glucose <=> Pelargonidin 3-O-glucoside + UDP (R06534, EC 2.4.1.115). Catalysed by anthocyanidin 3-O-glucosyltransferase: 105039250, 105039612.
  Cyanidin => Cyanidin 3-O-glucoside. Cyanidin + UDP-glucose <=> Cyanidin 3-O-glucoside + UDP (R06535, EC 2.4.1.115). Catalysed by anthocyanidin 3-O-glucosyltransferase: 105039250, 105039612.
  Delphinidin => Delphinidin 3-O-glucoside. Delphinidin + UDP-glucose <=> Delphinidin 3-O-glucoside + UDP (R06536, EC 2.4.1.115). Catalysed by anthocyanidin 3-O-glucosyltransferase: 105039250, 105039612.
